Organism: Streptomyces mangrovi. Proteins placed by automatic annotation (unreviewed entries).

Member: glutamate--cysteine ligase (EC 6.3.2.2). Genes: egtA (SAMN05192584_12637, A0A1I4K9T5)
  L-cysteine + L-glutamate + ATP = gamma-L-glutamyl-L-cysteine + ADP + phosphate + H(+) [RHEA:13285]
Member: gamma-glutamyl hercynylcysteine S-oxide synthase (EC 1.14.99.50). Genes: egtB (SAMN05192584_12638, A0A1I4K9X5)
  gamma-L-glutamyl-L-cysteine + hercynine + O2 = gamma-L-glutamyl-hercynylcysteine S-oxide + H2O [RHEA:42672]
Member: gamma-glutamyl hercynylcysteine S-oxide hydrolase (EC 3.5.1.118). Genes: egtC (SAMN05192584_12639, A0A1I4KA56)
  gamma-L-glutamyl-hercynylcysteine S-oxide + H2O = S-(hercyn-2-yl)-L-cysteine S-oxide + L-glutamate [RHEA:42684]

Pathway: ergothioneine biosynthesis (amino-acid biosynthesis) in Streptomyces mangrovi.
